Brassica rapa subsp. trilocularis (part 4 of 4)

PL4 (9): BRAR500_A07P025200.1_BRAR500_V3 [CAN7052392.1]; BRAR500_A08P025700.1_BRAR500_V3 [CAN7033641.1]; BRAR500_A08P037130.1_BRAR500_V3 [CAN7035936.1]; BRAR500_A01P015930.1_BRAR500_V3 [CAN6987231.1]; BRAR500_A06P006980.1_BRAR500_V3 [CAN7019823.1]; BRAR500_A06P006970.1_BRAR500_V3 [CAN7019821.1]; BRAR500_A09P066890.1_BRAR500_V3 [CAN6979549.1]; BRAR500_A01P001100.1_BRAR500_V3 [CAN6984260.1]; BRAR500_A06P007000.1_BRAR500_V3 [CAN7019827.1]
PL4+PL4 (1): BRAR500_A08P025660.1_BRAR500_V3 [CAN7033633.1]
CE8 (115): BRAR500_A03P015960.1_BRAR500_V3 [CAN7006428.1]; BRAR500_A04P002580.1_BRAR500_V3 [CAN7056710.1]; BRAR500_A04P035990.1_BRAR500_V3 [CAN7063392.1]; BRAR500_A05P000440.1_BRAR500_V3 [CAN6994066.1]; BRAR500_A03P039080.1_BRAR500_V3 [CAN7010908.1]; BRAR500_A04P000770.1_BRAR500_V3 [CAN7056348.1]; BRAR500_A03P044010.1_BRAR500_V3 [CAN7011894.1]; BRAR500_A05P000870.1_BRAR500_V3 [CAN6994152.1]; BRAR500_A03P002060.1_BRAR500_V3 [CAN7004733.1]; BRAR500_A05P005180.1_BRAR500_V3 [CAN6995014.1]; BRAR500_A03P004330.1_BRAR500_V3 [CAN7005187.1]; BRAR500_A04P029670.1_BRAR500_V3 (fragment) [CAN7062128.1]; BRAR500_A03P036810.1_BRAR500_V3 [CAN7010454.1]; BRAR500_A04P037080.1_BRAR500_V3 [CAN7063610.1]; BRAR500_A03P002070.1_BRAR500_V3 [CAN7004735.1]; BRAR500_A04P034560.1_BRAR500_V3 [CAN7063106.1]; BRAR500_A03P026870.1_BRAR500_V3 [CAN7008466.1]; BRAR500_A03P040500.1_BRAR500_V3 [CAN7011192.1]; BRAR500_A03P048330.1_BRAR500_V3 (fragment) [CAN7012759.1]; BRAR500_A03P039090.1_BRAR500_V3 [CAN7010910.1]; BRAR500_A03P029840.1_BRAR500_V3 (fragment) [CAN7009060.1]; BRAR500_A05P003590.1_BRAR500_V3 [CAN6994696.1]; BRAR500_A03P025620.1_BRAR500_V3 [CAN7008216.1]; BRAR500_A03P024930.1_BRAR500_V3 [CAN7008078.1]; BRAR500_A03P034320.1_BRAR500_V3 [CAN7009956.1]; BRAR500_A03P035090.1_BRAR500_V3 [CAN7010110.1]; BRAR500_A03P062770.1_BRAR500_V3 [CAN7015647.1]; BRAR500_A01P032250.1_BRAR500_V3 [CAN6990101.1]; BRAR500_A09P062460.1_BRAR500_V3 [CAN6978663.1]; BRAR500_A09P009110.1_BRAR500_V3 [CAN6970508.1]; BRAR500_A01P036310.1_BRAR500_V3 [CAN6990506.1]; BRAR500_A01P026970.1_BRAR500_V3 (fragment) [CAN6989442.1]; BRAR500_A01P045300.1_BRAR500_V3 [CAN6991471.1]; BRAR500_A01P051910.1_BRAR500_V3 [CAN6992794.1]; BRAR500_A09P061020.1_BRAR500_V3 [CAN6978375.1]; BRAR500_A02P009060.1_BRAR500_V3 [CAN7038058.1]; BRAR500_A08P036310.1_BRAR500_V3 [CAN7035772.1]; BRAR500_A02P014640.1_BRAR500_V3 [CAN7038889.1]; BRAR500_A10P028850.1_BRAR500_V3 [CAN7068892.1]; BRAR500_A04P018040.1_BRAR500_V3 [CAN7059802.1]; BRAR500_A02P003610.1_BRAR500_V3 [CAN7037513.1]; BRAR500_A01P014770.1_BRAR500_V3 [CAN6987001.1]; BRAR500_A08P019770.1_BRAR500_V3 [CAN7032455.1]; BRAR500_A01P045310.1_BRAR500_V3 [CAN6991473.1]; BRAR500_A10P004140.1_BRAR500_V3 (fragment) [CAN7065053.1]; BRAR500_A02P009880.1_BRAR500_V3 [CAN7038140.1]; BRAR500_A05P034800.1_BRAR500_V3 [CAN7000938.1]; BRAR500_A01P042970.1_BRAR500_V3 (fragment) [CAN6991172.1]; BRAR500_A06P023940.1_BRAR500_V3 [CAN7022337.1]; BRAR500_A10P010100.1_BRAR500_V3 [CAN7066245.1]; BRAR500_A05P017830.1_BRAR500_V3 [CAN6997544.1]; BRAR500_A10P021110.1_BRAR500_V3 [CAN7067703.1]; BRAR500_A05P044670.1_BRAR500_V3 [CAN7002909.1]; BRAR500_A10P001530.1_BRAR500_V3 [CAN7064531.1]; BRAR500_A06P019260.1_BRAR500_V3 [CAN7021869.1]; BRAR500_A05P009370.1_BRAR500_V3 [CAN6995852.1]; BRAR500_A05P043550.1_BRAR500_V3 [CAN7002685.1]; BRAR500_A03P026830.1_BRAR500_V3 [CAN7008458.1]; BRAR500_A10P010120.1_BRAR500_V3 [CAN7066249.1]; BRAR500_A09P077140.1_BRAR500_V3 (fragment) [CAN6981599.1]; BRAR500_A08P040340.1_BRAR500_V3 [CAN7036578.1]; BRAR500_A10P032330.1_BRAR500_V3 [CAN7069588.1]; BRAR500_A02P039880.1_BRAR500_V3 [CAN7043937.1]; BRAR500_A09P003920.1_BRAR500_V3 [CAN6969989.1]; BRAR500_A06P040300.1_BRAR500_V3 (fragment) [CAN7025140.1]; BRAR500_A03P003200.1_BRAR500_V3 [CAN7004961.1]; BRAR500_A01P032560.1_BRAR500_V3 (fragment) [CAN6990132.1]; BRAR500_A05P017840.1_BRAR500_V3 [CAN6997546.1]; BRAR500_A01P051160.1_BRAR500_V3 [CAN6992644.1]; BRAR500_A10P030320.1_BRAR500_V3 [CAN7069186.1]; BRAR500_A04P037290.1_BRAR500_V3 [CAN7063652.1]; BRAR500_A01P025690.1_BRAR500_V3 [CAN6989186.1]; BRAR500_A02P045340.1_BRAR500_V3 [CAN7045029.1]; BRAR500_A01P048170.1_BRAR500_V3 [CAN6992046.1]; BRAR500_A01P004930.1_BRAR500_V3 [CAN6985026.1]; BRAR500_A05P037340.1_BRAR500_V3 [CAN7001446.1]; BRAR500_A09P005470.1_BRAR500_V3 [CAN6970144.1]; BRAR500_A10P011790.1_BRAR500_V3 [CAN7066583.1]; BRAR500_A01P048160.1_BRAR500_V3 [CAN6992044.1]; BRAR500_A10P013810.1_BRAR500_V3 [CAN7066973.1]; BRAR500_A05P009310.1_BRAR500_V3 (fragment) [CAN6995840.1]; BRAR500_A02P046930.1_BRAR500_V3 [CAN7045347.1]; BRAR500_A02P016160.1_BRAR500_V3 [CAN7039193.1]; BRAR500_A02P003580.1_BRAR500_V3 [CAN7037510.1]; BRAR500_A02P002700.1_BRAR500_V3 [CAN7037422.1]; BRAR500_A10P030330.1_BRAR500_V3 [CAN7069188.1]; BRAR500_A09P074070.1_BRAR500_V3 [CAN6980985.1]; BRAR500_A05P044680.1_BRAR500_V3 [CAN7002911.1]; BRAR500_A10P028830.1_BRAR500_V3 [CAN7068888.1]; BRAR500_A02P002690.1_BRAR500_V3 [CAN7037421.1]; BRAR500_A01P045340.1_BRAR500_V3 (fragment) [CAN6991479.1]; BRAR500_A09P019200.1_BRAR500_V3 [CAN6971517.1]; BRAR500_A05P044660.1_BRAR500_V3 [CAN7002907.1]; BRAR500_A01P032430.1_BRAR500_V3 (fragment) [CAN6990119.1]; BRAR500_A05P009330.1_BRAR500_V3 (fragment) [CAN6995844.1]; BRAR500_A01P045350.1_BRAR500_V3 (fragment) [CAN6991481.1]; BRAR500_A06P000750.1_BRAR500_V3 [CAN7018577.1]; BRAR500_A09P001650.1_BRAR500_V3 [CAN6969762.1]; BRAR500_A09P019160.1_BRAR500_V3 [CAN6971513.1]; BRAR500_A02P017510.1_BRAR500_V3 [CAN7039463.1]; BRAR500_A09P067610.1_BRAR500_V3 [CAN6979693.1]; BRAR500_A06P030490.1_BRAR500_V3 [CAN7023177.1]; BRAR500_A09P063830.1_BRAR500_V3 [CAN6978937.1]; BRAR500_A01P045320.1_BRAR500_V3 [CAN6991475.1]; BRAR500_A09P001660.1_BRAR500_V3 [CAN6969763.1]; BRAR500_A06P021220.1_BRAR500_V3 [CAN7022065.1]; BRAR500_A08P017710.1_BRAR500_V3 [CAN7032043.1]; BRAR500_A06P034020.1_BRAR500_V3 [CAN7023883.1]; BRAR500_A06P043480.1_BRAR500_V3 [CAN7025776.1]; BRAR500_A08P013810.1_BRAR500_V3 [CAN7031263.1]; BRAR500_A06P040530.1_BRAR500_V3 [CAN7025186.1]; BRAR500_A09P051260.1_BRAR500_V3 [CAN6976424.1]; BRAR500_A07P026650.1_BRAR500_V3 [CAN7052561.1]; BRAR500_A06P048600.1_BRAR500_V3 [CAN7026800.1]; BRAR500_A09P001670.1_BRAR500_V3 [CAN6969764.1]
CE11 (1): BRAR500_A08P029450.1_BRAR500_V3 [CAN7034391.1]
CE13 (22): BRAR500_A04P000800.1_BRAR500_V3 [CAN7056354.1]; BRAR500_A03P036120.1_BRAR500_V3 [CAN7010316.1]; BRAR500_A05P001000.1_BRAR500_V3 [CAN6994178.1]; BRAR500_A03P034530.1_BRAR500_V3 [CAN7009998.1]; BRAR500_A01P011290.1_BRAR500_V3 [CAN6986305.1]; BRAR500_A06P006590.1_BRAR500_V3 (fragment) [CAN7019745.1]; BRAR500_A08P016170.1_BRAR500_V3 [CAN7031735.1]; BRAR500_A08P037340.1_BRAR500_V3 [CAN7035978.1]; BRAR500_A09P019900.1_BRAR500_V3 [CAN6971587.1]; BRAR500_A09P063730.1_BRAR500_V3 (fragment) [CAN6978917.1]; BRAR500_A02P049730.1_BRAR500_V3 [CAN7045907.1]; BRAR500_A06P037620.1_BRAR500_V3 [CAN7024604.1]; BRAR500_A05P044430.1_BRAR500_V3 [CAN7002861.1]; BRAR500_A01P011280.1_BRAR500_V3 [CAN6986303.1]; BRAR500_A06P040100.1_BRAR500_V3 [CAN7025100.1]; BRAR500_A05P041810.1_BRAR500_V3 [CAN7002337.1]; BRAR500_A06P003770.1_BRAR500_V3 [CAN7019181.1]; BRAR500_A09P005760.1_BRAR500_V3 [CAN6970173.1]; BRAR500_A08P016180.1_BRAR500_V3 [CAN7031737.1]; BRAR500_A01P048940.1_BRAR500_V3 [CAN6992200.1]; BRAR500_A02P037020.1_BRAR500_V3 [CAN7043365.1]; BRAR500_A07P004170.1_BRAR500_V3 [CAN7048188.1]
CEnc (6): BRAR500_A03P052480.1_BRAR500_V3 [CAN7013589.1]; BRAR500_A06P050080.1_BRAR500_V3 [CAN7027096.1]; BRAR500_A08P027680.1_BRAR500_V3 [CAN7034037.1]; BRAR500_A09P055680.1_BRAR500_V3 [CAN6977307.1]; BRAR500_A01P004210.1_BRAR500_V3 [CAN6984882.1]; BRAR500_A08P027690.1_BRAR500_V3 [CAN7034039.1]
AA1 (22): BRAR500_A04P036750.1_BRAR500_V3 [CAN7063544.1]; BRAR500_A05P006130.1_BRAR500_V3 (fragment) [CAN6995204.1]; BRAR500_A04P032810.1_BRAR500_V3 [CAN7062756.1]; BRAR500_A03P000520.1_BRAR500_V3 [CAN7004425.1]; BRAR500_A04P030890.1_BRAR500_V3 [CAN7062372.1]; BRAR500_A08P033320.1_BRAR500_V3 [CAN7035174.1]; BRAR500_A10P029030.1_BRAR500_V3 [CAN7068928.1]; BRAR500_A05P041960.1_BRAR500_V3 [CAN7002367.1]; BRAR500_A10P030080.1_BRAR500_V3 [CAN7069138.1]; BRAR500_A02P046160.1_BRAR500_V3 [CAN7045193.1]; BRAR500_A03P011350.1_BRAR500_V3 [CAN7005967.1]; BRAR500_A10P031950.1_BRAR500_V3 [CAN7069512.1]; BRAR500_A04P024780.1_BRAR500_V3 [CAN7061150.1]; BRAR500_A10P018400.1_BRAR500_V3 [CAN7067432.1]; BRAR500_A02P001970.1_BRAR500_V3 [CAN7037349.1]; BRAR500_A05P015050.1_BRAR500_V3 [CAN6996988.1]; BRAR500_A05P008090.1_BRAR500_V3 [CAN6995596.1]; BRAR500_A10P033800.1_BRAR500_V3 [CAN7069882.1]; BRAR500_A02P001030.1_BRAR500_V3 [CAN7037255.1]; BRAR500_A10P017240.1_BRAR500_V3 [CAN7067316.1]; BRAR500_A05P040380.1_BRAR500_V3 [CAN7002053.1]; BRAR500_A02P000480.1_BRAR500_V3 (fragment) [CAN7037200.1]
AA2 (10): BRAR500_A03P062110.1_BRAR500_V3 [CAN7015515.1]; BRAR500_A03P047740.1_BRAR500_V3 [CAN7012641.1]; BRAR500_A07P043890.1_BRAR500_V3 (fragment) [CAN7054976.1]; BRAR500_A06P005190.1_BRAR500_V3 [CAN7019465.1]; BRAR500_A09P075860.1_BRAR500_V3 [CAN6981343.1]; BRAR500_A01P048870.1_BRAR500_V3 [CAN6992186.1]; BRAR500_A09P031960.1_BRAR500_V3 [CAN6972793.1]; BRAR500_A03P064280.1_BRAR500_V3 [CAN7015949.1]; BRAR500_A08P038200.1_BRAR500_V3 (fragment) [CAN7036150.1]; BRAR500_A01P002810.1_BRAR500_V3 [CAN6984602.1]
AA3 (11): BRAR500_A03P015760.1_BRAR500_V3 [CAN7006408.1]; BRAR500_A10P010540.1_BRAR500_V3 (fragment) [CAN7066333.1]; BRAR500_A02P017270.1_BRAR500_V3 [CAN7039415.1]; BRAR500_A02P024420.1_BRAR500_V3 [CAN7040845.1]; BRAR500_A02P017260.1_BRAR500_V3 [CAN7039413.1]; BRAR500_A02P024480.1_BRAR500_V3 (fragment) [CAN7040857.1]; BRAR500_A08P035550.1_BRAR500_V3 [CAN7035620.1]; BRAR500_A07P040300.1_BRAR500_V3 [CAN7054258.1]; BRAR500_A09P072020.1_BRAR500_V3 (fragment) [CAN6980575.1]; BRAR500_A06P010630.1_BRAR500_V3 (fragment) [CAN7020553.1]; BRAR500_A07P031210.1_BRAR500_V3 [CAN7053017.1]
AA3+AA3 (2): BRAR500_A03P015780.1_BRAR500_V3 (fragment) [CAN7006410.1]; BRAR500_A09P058650.1_BRAR500_V3 (fragment) [CAN6977901.1]
AA5 (14): BRAR500_A02P026300.1_BRAR500_V3 [CAN7041221.1]; BRAR500_A09P071800.1_BRAR500_V3 [CAN6980531.1]; BRAR500_A07P016960.1_BRAR500_V3 [CAN7050746.1]; BRAR500_A02P019580.1_BRAR500_V3 [CAN7039877.1]; BRAR500_A06P016490.1_BRAR500_V3 [CAN7021592.1]; BRAR500_A07P042240.1_BRAR500_V3 [CAN7054646.1]; BRAR500_A07P022640.1_BRAR500_V3 [CAN7051880.1]; BRAR500_A08P032320.1_BRAR500_V3 [CAN7034974.1]; BRAR500_A01P031650.1_BRAR500_V3 [CAN6990041.1]; BRAR500_A10P021250.1_BRAR500_V3 (fragment) [CAN7067717.1]; BRAR500_A07P035350.1_BRAR500_V3 [CAN7053431.1]; BRAR500_A07P016950.1_BRAR500_V3 [CAN7050744.1]; BRAR500_A06P011190.1_BRAR500_V3 [CAN7020665.1]; BRAR500_A02P008960.1_BRAR500_V3 [CAN7038048.1]
AA6 (16): BRAR500_A04P012470.1_BRAR500_V3 (fragment) [CAN7058688.1]; BRAR500_A04P008150.1_BRAR500_V3 (fragment) [CAN7057824.1]; BRAR500_A03P065650.1_BRAR500_V3 [CAN7016223.1]; BRAR500_A03P014440.1_BRAR500_V3 [CAN7006276.1]; BRAR500_A04P002770.1_BRAR500_V3 (fragment) [CAN7056748.1]; BRAR500_A02P015300.1_BRAR500_V3 [CAN7039021.1]; BRAR500_A01P002230.1_BRAR500_V3 [CAN6984486.1]; BRAR500_A05P034990.1_BRAR500_V3 [CAN7000976.1]; BRAR500_A05P034710.1_BRAR500_V3 [CAN7000920.1]; BRAR500_A04P002780.1_BRAR500_V3 (fragment) [CAN7056750.1]; BRAR500_A02P021710.1_BRAR500_V3 [CAN7040303.1]; BRAR500_A09P072850.1_BRAR500_V3 (fragment) [CAN6980741.1]; BRAR500_A01P018780.1_BRAR500_V3 [CAN6987804.1]; BRAR500_A10P012760.1_BRAR500_V3 [CAN7066777.1]; BRAR500_A02P012350.1_BRAR500_V3 [CAN7038431.1]; BRAR500_A10P010970.1_BRAR500_V3 (fragment) [CAN7066419.1]
AAnc (28): BRAR500_A03P015970.1_BRAR500_V3 [CAN7006429.1]; BRAR500_A04P019810.1_BRAR500_V3 [CAN7060156.1]; BRAR500_A03P038420.1_BRAR500_V3 [CAN7010776.1]; BRAR500_A01P013380.1_BRAR500_V3 [CAN6986723.1]; BRAR500_A02P026660.1_BRAR500_V3 [CAN7041293.1]; BRAR500_A02P018020.1_BRAR500_V3 [CAN7039565.1]; BRAR500_A07P042720.1_BRAR500_V3 [CAN7054742.1]; BRAR500_A01P011250.1_BRAR500_V3 [CAN6986297.1]; BRAR500_A02P010070.1_BRAR500_V3 [CAN7038159.1]; BRAR500_A02P026420.1_BRAR500_V3 [CAN7041245.1]; BRAR500_A01P046180.1_BRAR500_V3 [CAN6991647.1]; BRAR500_A10P020150.1_BRAR500_V3 [CAN7067607.1]; BRAR500_A08P000550.1_BRAR500_V3 [CAN7028611.1]; BRAR500_A07P041480.1_BRAR500_V3 [CAN7054494.1]; BRAR500_A02P032610.1_BRAR500_V3 [CAN7042483.1]; BRAR500_A02P046470.1_BRAR500_V3 [CAN7045255.1]; BRAR500_A06P000510.1_BRAR500_V3 [CAN7018529.1]; BRAR500_A08P008990.1_BRAR500_V3 [CAN7030299.1]; BRAR500_A10P010090.1_BRAR500_V3 (fragment) [CAN7066243.1]; BRAR500_A02P010080.1_BRAR500_V3 [CAN7038160.1]; BRAR500_A08P000560.1_BRAR500_V3 [CAN7028613.1]; BRAR500_A01P002050.1_BRAR500_V3 [CAN6984450.1]; BRAR500_A09P010120.1_BRAR500_V3 [CAN6970609.1]; BRAR500_A05P038400.1_BRAR500_V3 [CAN7001658.1]; BRAR500_A03P059080.1_BRAR500_V3 [CAN7014909.1]; BRAR500_A06P052710.1_BRAR500_V3 [CAN7027622.1]; BRAR500_A03P038440.1_BRAR500_V3 [CAN7010780.1]; BRAR500_A05P038410.1_BRAR500_V3 [CAN7001660.1]
CBM18 (1): BRAR500_A03P033930.1_BRAR500_V3 [CAN7009878.1]
CBM18+CBM18+GH19 (1): BRAR500_A03P037790.1_BRAR500_V3 [CAN7010650.1]
CBM18+GH19 (20): BRAR500_A04P035050.1_BRAR500_V3 [CAN7063204.1]; BRAR500_A05P003950.1_BRAR500_V3 [CAN6994768.1]; BRAR500_A05P003940.1_BRAR500_V3 [CAN6994766.1]; BRAR500_A05P003910.1_BRAR500_V3 (fragment) [CAN6994760.1]; BRAR500_A03P024140.1_BRAR500_V3 [CAN7007920.1]; BRAR500_A05P003930.1_BRAR500_V3 [CAN6994764.1]; BRAR500_A03P024160.1_BRAR500_V3 [CAN7007924.1]; BRAR500_A03P037800.1_BRAR500_V3 [CAN7010652.1]; BRAR500_A03P016850.1_BRAR500_V3 [CAN7006517.1]; BRAR500_A04P035060.1_BRAR500_V3 [CAN7063206.1]; BRAR500_A09P020150.1_BRAR500_V3 [CAN6971612.1]; BRAR500_A01P046940.1_BRAR500_V3 [CAN6991800.1]; BRAR500_A03P024150.1_BRAR500_V3 [CAN7007922.1]; BRAR500_A01P046950.1_BRAR500_V3 [CAN6991802.1]; BRAR500_A09P056970.1_BRAR500_V3 [CAN6977565.1]; BRAR500_A03P024190.1_BRAR500_V3 [CAN7007930.1]; BRAR500_A03P024180.1_BRAR500_V3 (fragment) [CAN7007928.1]; BRAR500_A03P024170.1_BRAR500_V3 [CAN7007926.1]; BRAR500_A05P039300.1_BRAR500_V3 [CAN7001837.1]; BRAR500_A03P024130.1_BRAR500_V3 [CAN7007918.1]
CBM20 (3): BRAR500_A03P000430.1_BRAR500_V3 [CAN7004407.1]; BRAR500_A09P005850.1_BRAR500_V3 [CAN6970182.1]; BRAR500_A02P048330.1_BRAR500_V3 [CAN7045627.1]
CBM20+CBM20+GH77 (1): BRAR500_A05P002020.1_BRAR500_V3 [CAN6994382.1]
CBM43 (52): BRAR500_A04P035120.1_BRAR500_V3 [CAN7063218.1]; BRAR500_A04P035140.1_BRAR500_V3 [CAN7063222.1]; BRAR500_A04P009660.1_BRAR500_V3 [CAN7058126.1]; BRAR500_A03P028650.1_BRAR500_V3 [CAN7008822.1]; BRAR500_A05P003020.1_BRAR500_V3 [CAN6994582.1]; BRAR500_A03P046910.1_BRAR500_V3 [CAN7012474.1]; BRAR500_A04P035130.1_BRAR500_V3 [CAN7063220.1]; BRAR500_A04P011360.1_BRAR500_V3 [CAN7058466.1]; BRAR500_A04P024430.1_BRAR500_V3 [CAN7061080.1]; BRAR500_A04P025450.1_BRAR500_V3 [CAN7061284.1]; BRAR500_A02P045560.1_BRAR500_V3 [CAN7045073.1]; BRAR500_A07P037200.1_BRAR500_V3 [CAN7053638.1]; BRAR500_A08P006200.1_BRAR500_V3 [CAN7029741.1]; BRAR500_A07P044600.1_BRAR500_V3 [CAN7055118.1]; BRAR500_A06P049600.1_BRAR500_V3 [CAN7027000.1]; BRAR500_A03P015390.1_BRAR500_V3 [CAN7006371.1]; BRAR500_A03P028680.1_BRAR500_V3 [CAN7008828.1]; BRAR500_A08P035020.1_BRAR500_V3 [CAN7035514.1]; BRAR500_A06P036850.1_BRAR500_V3 [CAN7024450.1]; BRAR500_A04P024480.1_BRAR500_V3 [CAN7061090.1]; BRAR500_A06P010330.1_BRAR500_V3 [CAN7020493.1]; BRAR500_A09P046190.1_BRAR500_V3 [CAN6975410.1]; BRAR500_A09P072330.1_BRAR500_V3 [CAN6980637.1]; BRAR500_A07P014010.1_BRAR500_V3 [CAN7050156.1]; BRAR500_A10P029780.1_BRAR500_V3 [CAN7069078.1]; BRAR500_A09P002760.1_BRAR500_V3 [CAN6969873.1]; BRAR500_A09P053030.1_BRAR500_V3 [CAN6976778.1]; BRAR500_A09P072310.1_BRAR500_V3 [CAN6980633.1]; BRAR500_A07P032860.1_BRAR500_V3 [CAN7053182.1]; BRAR500_A06P006510.1_BRAR500_V3 [CAN7019729.1]; BRAR500_A09P026710.1_BRAR500_V3 [CAN6972268.1]; BRAR500_A06P036820.1_BRAR500_V3 [CAN7024444.1]; BRAR500_A08P037390.1_BRAR500_V3 [CAN7035988.1]; BRAR500_A06P036860.1_BRAR500_V3 [CAN7024452.1]; BRAR500_A09P026740.1_BRAR500_V3 (fragment) [CAN6972271.1]; BRAR500_A06P032690.1_BRAR500_V3 [CAN7023617.1]; BRAR500_A09P007390.1_BRAR500_V3 [CAN6970336.1]; BRAR500_A06P046710.1_BRAR500_V3 [CAN7026422.1]; BRAR500_A08P033000.1_BRAR500_V3 [CAN7035110.1]; BRAR500_A02P029070.1_BRAR500_V3 [CAN7041775.1]; BRAR500_A09P060500.1_BRAR500_V3 (fragment) [CAN6978271.1]; BRAR500_A06P036870.1_BRAR500_V3 [CAN7024454.1]; BRAR500_A09P072320.1_BRAR500_V3 [CAN6980635.1]; BRAR500_A06P036810.1_BRAR500_V3 [CAN7024442.1]; BRAR500_A02P021580.1_BRAR500_V3 [CAN7040277.1]; BRAR500_A06P036800.1_BRAR500_V3 [CAN7024440.1]; BRAR500_A02P050190.1_BRAR500_V3 [CAN7045999.1]; BRAR500_A06P015150.1_BRAR500_V3 [CAN7021457.1]; BRAR500_A06P036790.1_BRAR500_V3 [CAN7024438.1]; BRAR500_A07P045380.1_BRAR500_V3 [CAN7055274.1]; BRAR500_A08P027820.1_BRAR500_V3 [CAN7034065.1]; BRAR500_A06P036840.1_BRAR500_V3 [CAN7024448.1]
CBM45+CBM45 (4): BRAR500_A09P074470.1_BRAR500_V3 [CAN6981065.1]; BRAR500_A08P024040.1_BRAR500_V3 [CAN7033309.1]; BRAR500_A08P036600.1_BRAR500_V3 [CAN7035830.1]; BRAR500_A01P015870.1_BRAR500_V3 [CAN6987233.1]
CBM45+CBM45+GH13 (1): BRAR500_A07P037810.1_BRAR500_V3 [CAN7053760.1]
CBM48 (15): BRAR500_A04P014110.1_BRAR500_V3 [CAN7059016.1]; BRAR500_A03P050510.1_BRAR500_V3 [CAN7013195.1]; BRAR500_A04P008160.1_BRAR500_V3 [CAN7057826.1]; BRAR500_A03P032460.1_BRAR500_V3 [CAN7009584.1]; BRAR500_A03P032480.1_BRAR500_V3 (fragment) [CAN7009588.1]; BRAR500_A09P050040.1_BRAR500_V3 [CAN6976180.1]; BRAR500_A06P006140.1_BRAR500_V3 [CAN7019655.1]; BRAR500_A10P020090.1_BRAR500_V3 [CAN7067601.1]; BRAR500_A08P037690.1_BRAR500_V3 [CAN7036048.1]; BRAR500_A03P028530.1_BRAR500_V3 (fragment) [CAN7008798.1]; BRAR500_A10P033700.1_BRAR500_V3 [CAN7069862.1]; BRAR500_A02P010230.1_BRAR500_V3 [CAN7038175.1]; BRAR500_A08P014030.1_BRAR500_V3 [CAN7031307.1]; BRAR500_A09P054780.1_BRAR500_V3 [CAN6977127.1]; BRAR500_A09P075290.1_BRAR500_V3 [CAN6981229.1]
CBM48+GH13 (7): BRAR500_A05P006550.1_BRAR500_V3 [CAN6995288.1]; BRAR500_A03P028380.1_BRAR500_V3 [CAN7008768.1]; BRAR500_A10P033580.1_BRAR500_V3 [CAN7069838.1]; BRAR500_A10P001950.1_BRAR500_V3 [CAN7064615.1]; BRAR500_A05P009530.1_BRAR500_V3 [CAN6995884.1]; BRAR500_A10P032900.1_BRAR500_V3 [CAN7069702.1]; BRAR500_A08P040190.1_BRAR500_V3 [CAN7036548.1]
CBM50 (3): BRAR500_A04P027560.1_BRAR500_V3 (fragment) [CAN7061706.1]; BRAR500_A06P002220.1_BRAR500_V3 [CAN7018871.1]; BRAR500_A08P002740.1_BRAR500_V3 [CAN7029049.1]
CBM50+CBM50 (3): BRAR500_A04P019920.1_BRAR500_V3 (fragment) [CAN7060178.1]; BRAR500_A06P037140.1_BRAR500_V3 [CAN7024508.1]; BRAR500_A07P004080.1_BRAR500_V3 [CAN7048170.1]
CBM53+CBM53+CBM53+GT5 (1): BRAR500_A08P036090.1_BRAR500_V3 [CAN7035728.1]
CBM53+CBM53+CBM53+GT5+GT31 (1): BRAR500_A06P008620.1_BRAR500_V3 [CAN7020151.1]
CBM95+GT92 (5): BRAR500_A03P018580.1_BRAR500_V3 [CAN7006794.1]; BRAR500_A05P011790.1_BRAR500_V3 [CAN6996336.1]; BRAR500_A06P050570.1_BRAR500_V3 [CAN7027194.1]; BRAR500_A01P011960.1_BRAR500_V3 [CAN6986439.1]; BRAR500_A08P016690.1_BRAR500_V3 [CAN7031839.1]
CBMnc (36): BRAR500_A07P011410.1_BRAR500_V3 [CAN7049636.1]; BRAR500_A02P022440.1_BRAR500_V3 [CAN7040449.1]; BRAR500_A05P018330.1_BRAR500_V3 [CAN6997644.1]; BRAR500_A06P041540.1_BRAR500_V3 (fragment) [CAN7025388.1]; BRAR500_A02P035660.1_BRAR500_V3 [CAN7043093.1]; BRAR500_A07P007130.1_BRAR500_V3 [CAN7048780.1]; BRAR500_A05P025410.1_BRAR500_V3 [CAN6999060.1]; BRAR500_A02P022450.1_BRAR500_V3 [CAN7040451.1]; BRAR500_A08P000080.1_BRAR500_V3 [CAN7028517.1]; BRAR500_A07P038210.1_BRAR500_V3 [CAN7053840.1]; BRAR500_A03P039350.1_BRAR500_V3 [CAN7010962.1]; BRAR500_A02P035700.1_BRAR500_V3 [CAN7043101.1]; BRAR500_A07P024770.1_BRAR500_V3 [CAN7052306.1]; BRAR500_A06P037850.1_BRAR500_V3 [CAN7024650.1]; BRAR500_A09P066900.1_BRAR500_V3 [CAN6979551.1]; BRAR500_A09P045920.1_BRAR500_V3 [CAN6975356.1]; BRAR500_A09P044830.1_BRAR500_V3 [CAN6975138.1]; BRAR500_A02P047340.1_BRAR500_V3 [CAN7045429.1]; BRAR500_A06P005010.1_BRAR500_V3 [CAN7019429.1]; BRAR500_A01P044880.1_BRAR500_V3 [CAN6991387.1]; BRAR500_A02P023790.1_BRAR500_V3 [CAN7040719.1]; BRAR500_A05P036880.1_BRAR500_V3 [CAN7001354.1]; BRAR500_A09P045940.1_BRAR500_V3 [CAN6975360.1]; BRAR500_A08P000090.1_BRAR500_V3 [CAN7028519.1]; BRAR500_A06P051480.1_BRAR500_V3 [CAN7027376.1]; BRAR500_A08P026520.1_BRAR500_V3 [CAN7033805.1]; BRAR500_A07P011400.1_BRAR500_V3 [CAN7049634.1]; BRAR500_A07P011360.1_BRAR500_V3 [CAN7049626.1]; BRAR500_A05P036890.1_BRAR500_V3 [CAN7001356.1]; BRAR500_A02P035630.1_BRAR500_V3 [CAN7043087.1]; BRAR500_A05P036810.1_BRAR500_V3 [CAN7001340.1]; BRAR500_A07P039700.1_BRAR500_V3 [CAN7054138.1]; BRAR500_A09P045910.1_BRAR500_V3 [CAN6975354.1]; BRAR500_A07P011440.1_BRAR500_V3 [CAN7049642.1]; BRAR500_A07P020520.1_BRAR500_V3 [CAN7051456.1]; BRAR500_A02P020300.1_BRAR500_V3 [CAN7040021.1]
CBMnc+CBMnc (11): BRAR500_A04P013380.1_BRAR500_V3 [CAN7058870.1]; BRAR500_A06P052330.1_BRAR500_V3 [CAN7027546.1]; BRAR500_A03P049070.1_BRAR500_V3 [CAN7012907.1]; BRAR500_A06P022020.1_BRAR500_V3 [CAN7022145.1]; BRAR500_A06P041310.1_BRAR500_V3 [CAN7025342.1]; BRAR500_A01P027560.1_BRAR500_V3 [CAN6989559.1]; BRAR500_A01P000290.1_BRAR500_V3 [CAN6984098.1]; BRAR500_A09P047100.1_BRAR500_V3 [CAN6975592.1]; BRAR500_A09P054410.1_BRAR500_V3 [CAN6977053.1]; BRAR500_A07P020630.1_BRAR500_V3 [CAN7051478.1]; BRAR500_A07P011340.1_BRAR500_V3 [CAN7049622.1]
CBMnc+CBMnc+CBMnc+CBMnc+GH10 (1): BRAR500_A09P074860.1_BRAR500_V3 [CAN6981143.1]
CBMnc+CBMnc+CBMnc+GH10 (1): BRAR500_A09P019500.1_BRAR500_V3 [CAN6971547.1]
CBMnc+CBMnc+GH10 (1): BRAR500_A09P032190.1_BRAR500_V3 [CAN6972816.1]
CBMnc+GH10 (3): BRAR500_A03P063290.1_BRAR500_V3 (fragment) [CAN7015751.1]; BRAR500_A08P026830.1_BRAR500_V3 [CAN7033867.1]; BRAR500_A07P006110.1_BRAR500_V3 [CAN7048576.1]
CBMnc+GH10+CBMnc+GH10+CBMnc+GH10 (1): BRAR500_A08P019420.1_BRAR500_V3 (fragment) [CAN7032385.1]
CBMnc+GH51 (1): BRAR500_A10P032490.1_BRAR500_V3 [CAN7069620.1]